Organism: Spirodela polyrhiza
Source: PlantRegMap
Method: promoter scan with the factor's binding motif, no further support

Genes with the motif in their promoter (1398):
Spipo0G0001000 Spipo0G0001500 Spipo0G0003600 Spipo0G0004000 Spipo0G0004300 Spipo0G0005500 Spipo0G0006400 Spipo0G0010900 Spipo0G0011500 Spipo0G0011800 Spipo0G0011900 Spipo0G0012000 Spipo0G0012200 Spipo0G0012700 Spipo0G0013100 Spipo0G0014600 Spipo0G0015700 Spipo0G0017100 Spipo0G0017700 Spipo0G0019100 Spipo0G0020200 Spipo0G0024600 Spipo0G0024700 Spipo0G0025600 Spipo0G0026600
Spipo0G0027100 Spipo0G0027300 Spipo0G0028000 Spipo0G0029000 Spipo0G0031100 Spipo0G0040300 Spipo0G0040400 Spipo0G0042700 Spipo0G0043100 Spipo0G0045000 Spipo0G0046200 Spipo0G0054100 Spipo0G0057200 Spipo0G0057500 Spipo0G0057900 Spipo0G0058700 Spipo0G0059600 Spipo0G0060300 Spipo0G0060600 Spipo0G0063000 Spipo0G0063100 Spipo0G0063700 Spipo0G0063800 Spipo0G0065600 Spipo0G0066500
Spipo0G0067600 Spipo0G0076200 Spipo0G0078100 Spipo0G0079200 Spipo0G0079300 Spipo0G0080600 Spipo0G0081200 Spipo0G0082800 Spipo0G0086400 Spipo0G0086600 Spipo0G0087500 Spipo0G0087900 Spipo0G0089200 Spipo0G0094900 Spipo0G0095300 Spipo0G0099300 Spipo0G0100100 Spipo0G0100400 Spipo0G0102800 Spipo0G0103800 Spipo0G0106800 Spipo0G0107600 Spipo0G0107700 Spipo0G0108200 Spipo0G0109800
Spipo0G0110100 Spipo0G0110400 Spipo0G0111900 Spipo0G0113000 Spipo0G0114000 Spipo0G0122000 Spipo0G0124100 Spipo0G0126800 Spipo0G0128900 Spipo0G0129000 Spipo0G0129500 Spipo0G0130700 Spipo0G0132800 Spipo0G0133000 Spipo0G0134300 Spipo0G0134500 Spipo0G0140400 Spipo0G0144800 Spipo0G0144900 Spipo0G0148400 Spipo0G0148500 Spipo0G0149000 Spipo0G0149700 Spipo0G0151600 Spipo0G0153300
Spipo0G0153600 Spipo0G0156800 Spipo0G0159000 Spipo0G0159100 Spipo0G0159400 Spipo0G0159600 Spipo0G0160200 Spipo0G0162300 Spipo0G0163600 Spipo0G0168200 Spipo0G0169000 Spipo0G0169600 Spipo0G0170300 Spipo0G0173500 Spipo0G0174100 Spipo0G0174300 Spipo0G0175300 Spipo0G0175400 Spipo0G0179700 Spipo0G0179800 Spipo0G0181100 Spipo0G0187100 Spipo0G0187700 Spipo0G0188200 Spipo0G0189600
Spipo0G0190200 Spipo0G0190800 Spipo10G0003300 Spipo10G0009100 Spipo10G0011000 Spipo10G0012900 Spipo10G0013200 Spipo10G0013700 Spipo10G0015200 Spipo10G0015700 Spipo10G0016300 Spipo10G0017800 Spipo10G0019100 Spipo10G0019500 Spipo10G0019700 Spipo10G0019800 Spipo10G0024200 Spipo10G0025300 Spipo10G0025800 Spipo10G0030400 Spipo10G0035600 Spipo10G0035700 Spipo10G0039900 Spipo10G0040600 Spipo10G0047400
Spipo10G0049000 Spipo10G0049200 Spipo10G0050200 Spipo10G0052900 Spipo10G0054200 Spipo10G0054500 Spipo10G0055400 Spipo10G0055600 Spipo10G0057100 Spipo11G0006000 Spipo11G0007600 Spipo11G0009400 Spipo11G0010000 Spipo11G0010500 Spipo11G0011200 Spipo11G0011700 Spipo11G0012600 Spipo11G0013000 Spipo11G0015200 Spipo11G0015400 Spipo11G0016900 Spipo11G0019400 Spipo11G0024100 Spipo11G0025300 Spipo11G0027100
Spipo11G0027800 Spipo11G0028900 Spipo11G0029500 Spipo11G0030000 Spipo11G0030600 Spipo11G0031000 Spipo11G0035400 Spipo11G0036700 Spipo11G0038000 Spipo11G0038900 Spipo11G0039200 Spipo11G0041300 Spipo11G0041600 Spipo11G0042200 Spipo11G0042700 Spipo11G0045300 Spipo11G0046400 Spipo11G0049300 Spipo11G0049500 Spipo11G0050400 Spipo11G0050500 Spipo11G0050900 Spipo11G0051100 Spipo11G0053300 Spipo11G0054400
Spipo11G0054600 Spipo11G0056200 Spipo11G0058000 Spipo11G0059400 Spipo11G0060500 Spipo11G0061600 Spipo11G0061700 Spipo11G0062100 Spipo11G0063700 Spipo12G0001100 Spipo12G0002300 Spipo12G0002500 Spipo12G0005000 Spipo12G0005400 Spipo12G0006300 Spipo12G0007200 Spipo12G0007300 Spipo12G0007600 Spipo12G0008400 Spipo12G0010600 Spipo12G0013100 Spipo12G0014000 Spipo12G0015000 Spipo12G0015200 Spipo12G0015800
Spipo12G0016700 Spipo12G0017000 Spipo12G0018900 Spipo12G0019300 Spipo12G0021600 Spipo12G0023500 Spipo12G0023900 Spipo12G0024200 Spipo12G0025400 Spipo12G0029400 Spipo12G0031800 Spipo12G0033900 Spipo12G0034600 Spipo12G0038100 Spipo12G0038200 Spipo12G0039800 Spipo12G0040000 Spipo12G0040800 Spipo12G0042700 Spipo12G0043500 Spipo12G0044900 Spipo12G0045500 Spipo12G0045700 Spipo12G0046100 Spipo12G0046300
Spipo12G0046600 Spipo12G0046700 Spipo12G0046800 Spipo12G0052300 Spipo12G0053700 Spipo12G0054400 Spipo12G0055200 Spipo12G0055900 Spipo12G0057700 Spipo12G0058000 Spipo12G0059000 Spipo12G0059500 Spipo12G0059600 Spipo12G0060400 Spipo12G0064100 Spipo12G0064500 Spipo13G0000200 Spipo13G0002000 Spipo13G0002600 Spipo13G0004100 Spipo13G0004300 Spipo13G0009000 Spipo13G0009100 Spipo13G0013600 Spipo13G0013900
Spipo13G0014500 Spipo13G0016100 Spipo13G0016500 Spipo13G0017000 Spipo13G0018400 Spipo13G0018900 Spipo13G0020400 Spipo13G0020500 Spipo13G0021700 Spipo13G0022000 Spipo13G0022100 Spipo13G0025700 Spipo13G0025800 Spipo13G0029400 Spipo13G0030400 Spipo13G0032000 Spipo13G0033100 Spipo13G0036500 Spipo13G0038300 Spipo13G0043700 Spipo13G0043900 Spipo13G0044100 Spipo13G0045400 Spipo13G0045500 Spipo13G0046300
Spipo13G0046800 Spipo13G0047600 Spipo13G0049200 Spipo13G0049600 Spipo13G0050000 Spipo13G0051800 Spipo13G0052500 Spipo13G0053000 Spipo13G0053300 Spipo13G0054100 Spipo13G0057100 Spipo13G0057800 Spipo14G0004000 Spipo14G0006700 Spipo14G0008600 Spipo14G0009700 Spipo14G0012300 Spipo14G0016500 Spipo14G0018300 Spipo14G0018400 Spipo14G0018800 Spipo14G0018900 Spipo14G0020100 Spipo14G0023700 Spipo14G0029800
Spipo14G0031800 Spipo14G0033100 Spipo14G0034100 Spipo14G0035200 Spipo14G0037800 Spipo14G0039200 Spipo14G0039500 Spipo14G0040300 Spipo14G0041200 Spipo14G0042700 Spipo14G0043200 Spipo14G0043300 Spipo14G0044400 Spipo14G0045000 Spipo14G0046000 Spipo14G0046100 Spipo14G0046400 Spipo14G0049500 Spipo14G0049800 Spipo14G0051200 Spipo14G0052300 Spipo14G0053400 Spipo14G0056100 Spipo14G0058400 Spipo14G0058500
Spipo14G0059000 Spipo14G0059100 Spipo15G0001200 Spipo15G0002800 Spipo15G0002900 Spipo15G0008100 Spipo15G0009300 Spipo15G0009600 Spipo15G0009700 Spipo15G0010000 Spipo15G0010700 Spipo15G0011500 Spipo15G0014000 Spipo15G0014100 Spipo15G0014200 Spipo15G0014900 Spipo15G0015200 Spipo15G0015400 Spipo15G0017000 Spipo15G0017600 Spipo15G0018400 Spipo15G0020000 Spipo15G0020200 Spipo15G0023000 Spipo15G0023100
Spipo15G0024100 Spipo15G0024800 Spipo15G0025100 Spipo15G0026100 Spipo15G0027600 Spipo15G0028900 Spipo15G0032200 Spipo15G0038900 Spipo15G0040300 Spipo15G0047800 Spipo15G0048400 Spipo16G0000200 Spipo16G0005600 Spipo16G0006300 Spipo16G0007100 Spipo16G0010700 Spipo16G0012700 Spipo16G0013700 Spipo16G0014800 Spipo16G0015000 Spipo16G0017900 Spipo16G0018000 Spipo16G0022600 Spipo16G0025200 Spipo16G0025300
Spipo16G0026400 Spipo16G0027600 Spipo16G0034100 Spipo16G0034500 Spipo16G0035200 Spipo16G0039600 Spipo16G0040300 Spipo16G0041400 Spipo16G0042700 Spipo16G0044700 Spipo16G0045200 Spipo16G0046200 Spipo16G0047900 Spipo16G0048400 Spipo16G0048600 Spipo16G0052500 Spipo16G0054200 Spipo16G0055300 Spipo16G0056500 Spipo17G0001000 Spipo17G0005700 Spipo17G0010900 Spipo17G0013700 Spipo17G0013800 Spipo17G0014000
Spipo17G0014100 Spipo17G0014200 Spipo17G0014300 Spipo17G0017800 Spipo17G0019900 Spipo17G0020100 Spipo17G0020900 Spipo17G0021000 Spipo17G0029600 Spipo17G0030600 Spipo17G0038700 Spipo17G0039500 Spipo17G0043100 Spipo17G0045900 Spipo17G0046500 Spipo17G0048200 Spipo17G0049900 Spipo17G0050000 Spipo18G0000200 Spipo18G0000300 Spipo18G0000700 Spipo18G0004500 Spipo18G0004800 Spipo18G0006500 Spipo18G0007400
Spipo18G0008600 Spipo18G0009100 Spipo18G0009200 Spipo18G0010600 Spipo18G0010900 Spipo18G0011800 Spipo18G0012900 Spipo18G0014800 Spipo18G0015400 Spipo18G0015700 Spipo18G0015800 Spipo18G0016200 Spipo18G0016900 Spipo18G0017100 Spipo18G0017300 Spipo18G0017600 Spipo18G0018900 Spipo18G0023500 Spipo18G0024500 Spipo18G0025100 Spipo18G0025300 Spipo18G0025900 Spipo18G0027500 Spipo18G0027900 Spipo18G0028300
Spipo18G0028900 Spipo18G0029900 Spipo18G0030000 Spipo18G0031100 Spipo18G0031500 Spipo18G0032500 Spipo18G0033300 Spipo18G0033400 Spipo18G0033800 Spipo18G0035500 Spipo18G0036600 Spipo18G0036800 Spipo18G0037300 Spipo18G0037600 Spipo18G0039100 Spipo19G0001400 Spipo19G0004300 Spipo19G0005000 Spipo19G0006500 Spipo19G0007500 Spipo19G0012300 Spipo19G0012800 Spipo19G0013100 Spipo19G0013500 Spipo19G0015700
Spipo19G0016000 Spipo19G0016900 Spipo19G0020700 Spipo19G0021400 Spipo19G0021500 Spipo19G0021600 Spipo19G0021700 Spipo19G0022100 Spipo19G0022600 Spipo19G0023500 Spipo19G0023700 Spipo19G0024200 Spipo19G0026400 Spipo19G0027300 Spipo19G0027800 Spipo19G0029000 Spipo19G0032600 Spipo19G0033400 Spipo19G0034000 Spipo19G0035300 Spipo19G0036300 Spipo19G0036400 Spipo19G0036900 Spipo19G0037000 Spipo19G0037900
Spipo19G0038300 Spipo1G0000800 Spipo1G0002600 Spipo1G0004300 Spipo1G0006500 Spipo1G0007000 Spipo1G0011000 Spipo1G0011500 Spipo1G0014600 Spipo1G0016400 Spipo1G0017900 Spipo1G0018500 Spipo1G0020100 Spipo1G0023300 Spipo1G0026300 Spipo1G0027500 Spipo1G0028900 Spipo1G0029000 Spipo1G0030100 Spipo1G0031400 Spipo1G0031600 Spipo1G0031900 Spipo1G0032900 Spipo1G0035000 Spipo1G0035700
Spipo1G0037900 Spipo1G0039400 Spipo1G0039500 Spipo1G0039600 Spipo1G0039900 Spipo1G0040000 Spipo1G0047600 Spipo1G0047700 Spipo1G0047800 Spipo1G0047900 Spipo1G0050000 Spipo1G0055100 Spipo1G0056000 Spipo1G0056300 Spipo1G0057200 Spipo1G0060100 Spipo1G0060500 Spipo1G0061400 Spipo1G0061600 Spipo1G0066700 Spipo1G0069600 Spipo1G0070200 Spipo1G0071300 Spipo1G0071700 Spipo1G0075000
Spipo1G0079000 Spipo1G0079100 Spipo1G0079600 Spipo1G0081400 Spipo1G0081700 Spipo1G0083500 Spipo1G0089600 Spipo1G0089800 Spipo1G0092900 Spipo1G0095900 Spipo1G0096300 Spipo1G0096900 Spipo1G0101500 Spipo1G0101800 Spipo1G0103000 Spipo1G0103100 Spipo1G0105100 Spipo1G0105300 Spipo1G0107200 Spipo1G0108600 Spipo1G0109300 Spipo1G0109600 Spipo1G0110800 Spipo1G0111100 Spipo1G0114800
Spipo1G0115400 Spipo1G0115500 Spipo1G0119200 Spipo1G0120900 Spipo1G0121300 Spipo1G0122400 Spipo1G0125400 Spipo20G0001900 Spipo20G0002100 Spipo20G0002200 Spipo20G0005000 Spipo20G0005400 Spipo20G0005700 Spipo20G0006300 Spipo20G0006600 Spipo20G0006700 Spipo20G0008400 Spipo20G0009000 Spipo20G0012900 Spipo20G0014400 Spipo20G0015500 Spipo20G0017800 Spipo20G0018100 Spipo20G0022200 Spipo20G0025800
Spipo20G0028500 Spipo20G0029200 Spipo20G0029500 Spipo20G0031400 Spipo20G0032300 Spipo20G0034700 Spipo20G0034800 Spipo20G0037900 Spipo21G0000700 Spipo21G0002900 Spipo21G0003200 Spipo21G0005500 Spipo21G0013000 Spipo21G0013100 Spipo21G0018400 Spipo21G0020200 Spipo21G0020400 Spipo21G0020700 Spipo21G0021400 Spipo21G0021500 Spipo21G0021900 Spipo21G0023500 Spipo21G0024500 Spipo21G0025900 Spipo21G0028700
Spipo21G0031300 Spipo21G0034600 Spipo21G0036700 Spipo21G0040000 Spipo21G0040500 Spipo21G0041700 Spipo21G0043700 Spipo22G0002500 Spipo22G0002700 Spipo22G0002800 Spipo22G0006200 Spipo22G0007000 Spipo22G0007900 Spipo22G0008300 Spipo22G0011900 Spipo22G0013900 Spipo22G0014500 Spipo22G0017300 Spipo22G0018000 Spipo22G0018100 Spipo22G0019200 Spipo22G0020200 Spipo22G0020400 Spipo22G0021100 Spipo22G0021500
Spipo22G0022100 Spipo22G0023300 Spipo22G0023800 Spipo22G0026800 Spipo22G0029200 Spipo22G0030300 Spipo22G0033400 Spipo22G0035200 Spipo22G0036300 Spipo22G0036800 Spipo22G0037200 Spipo22G0038000 Spipo22G0038400 Spipo22G0039100 Spipo22G0040700 Spipo22G0041400 Spipo22G0042400 Spipo22G0043900 Spipo22G0044000 Spipo22G0044100 Spipo23G0000800 Spipo23G0008500 Spipo23G0009300 Spipo23G0011400 Spipo23G0013700
Spipo23G0015600 Spipo23G0017300 Spipo23G0018800 Spipo23G0019000 Spipo23G0019600 Spipo23G0022200 Spipo23G0023100 Spipo23G0023200 Spipo23G0023300 Spipo23G0023700 Spipo23G0024800 Spipo23G0025400 Spipo23G0027600 Spipo23G0028000 Spipo23G0028200 Spipo23G0030600 Spipo23G0032200 Spipo23G0034600 Spipo23G0034700 Spipo23G0040500 Spipo23G0043400 Spipo23G0043700 Spipo23G0043800 Spipo24G0001700 Spipo24G0004000
Spipo24G0004200 Spipo24G0004600 Spipo24G0007400 Spipo24G0008800 Spipo24G0009100 Spipo24G0009400 Spipo24G0009800 Spipo24G0011000 Spipo24G0012100 Spipo24G0013200 Spipo24G0013400 Spipo24G0013800 Spipo24G0019100 Spipo24G0020200 Spipo24G0021000 Spipo24G0021900 Spipo24G0022200 Spipo24G0024100 Spipo24G0027100 Spipo24G0029900 Spipo24G0031800 Spipo25G0002600 Spipo25G0002900 Spipo25G0003100 Spipo25G0004400
Spipo25G0006100 Spipo25G0008300 Spipo25G0008700 Spipo25G0009900 Spipo25G0010500 Spipo25G0010900 Spipo25G0011400 Spipo25G0011500 Spipo25G0011700 Spipo25G0011900 Spipo25G0012300 Spipo25G0014300 Spipo25G0014900 Spipo25G0016000 Spipo25G0016300 Spipo25G0017200 Spipo25G0017700 Spipo26G0002400 Spipo26G0003700 Spipo26G0005300 Spipo26G0006300 Spipo26G0007400 Spipo26G0009400 Spipo26G0009600 Spipo26G0011100
Spipo26G0011600 Spipo26G0013700 Spipo26G0014900 Spipo26G0017700 Spipo26G0019700 Spipo26G0019800 Spipo26G0020900 Spipo26G0021100 Spipo26G0022600 Spipo26G0025900 Spipo26G0027800 Spipo27G0001400 Spipo27G0001500 Spipo27G0001700 Spipo27G0002200 Spipo27G0003600 Spipo27G0005400 Spipo27G0006000 Spipo27G0008100 Spipo27G0009000 Spipo27G0010500 Spipo27G0012000 Spipo27G0012700 Spipo27G0013800 Spipo27G0014900
Spipo27G0015100 Spipo27G0018300 Spipo27G0018800 Spipo27G0019300 Spipo27G0019700 Spipo27G0021600 Spipo27G0021900 Spipo28G0000200 Spipo28G0000700 Spipo28G0000900 Spipo28G0003300 Spipo28G0003500 Spipo28G0005300 Spipo28G0006800 Spipo28G0006900 Spipo28G0007000 Spipo28G0009700 Spipo28G0010800 Spipo28G0013400 Spipo28G0014700 Spipo28G0015200 Spipo28G0018600 Spipo28G0020400 Spipo28G0020500 Spipo28G0020900
Spipo28G0021600 Spipo28G0022500 Spipo28G0023700 Spipo28G0024900 Spipo28G0025400 Spipo29G0003900 Spipo29G0004000 Spipo29G0004800 Spipo29G0012200 Spipo29G0014300 Spipo29G0016100 Spipo29G0016300 Spipo29G0019600 Spipo29G0020300 Spipo29G0021600 Spipo29G0022200 Spipo29G0022300 Spipo29G0023300 Spipo29G0025000 Spipo29G0025300 Spipo29G0025500 Spipo29G0026600 Spipo29G0026700 Spipo2G0002500 Spipo2G0002600
Spipo2G0003200 Spipo2G0010800 Spipo2G0011400 Spipo2G0012500 Spipo2G0012900 Spipo2G0013700 Spipo2G0015900 Spipo2G0016000 Spipo2G0016200 Spipo2G0016700 Spipo2G0017500 Spipo2G0019100 Spipo2G0020300 Spipo2G0021900 Spipo2G0022700 Spipo2G0024700 Spipo2G0026100 Spipo2G0026300 Spipo2G0026800 Spipo2G0028200 Spipo2G0028500 Spipo2G0028600 Spipo2G0030300 Spipo2G0031200 Spipo2G0032300
Spipo2G0032800 Spipo2G0033100 Spipo2G0033600 Spipo2G0034300 Spipo2G0037400 Spipo2G0038500 Spipo2G0038600 Spipo2G0045600 Spipo2G0046200 Spipo2G0046500 Spipo2G0048900 Spipo2G0049800 Spipo2G0050500 Spipo2G0051700 Spipo2G0051900 Spipo2G0052000 Spipo2G0053200 Spipo2G0055300 Spipo2G0057000 Spipo2G0061100 Spipo2G0062500 Spipo2G0065600 Spipo2G0066000 Spipo2G0066500 Spipo2G0066600
Spipo2G0067100 Spipo2G0067900 Spipo2G0070000 Spipo2G0070400 Spipo2G0071000 Spipo2G0074300 Spipo2G0074700 Spipo2G0076500 Spipo2G0077100 Spipo2G0079800 Spipo2G0081800 Spipo2G0081900 Spipo2G0082300 Spipo2G0084500 Spipo2G0085100 Spipo2G0089400 Spipo2G0091300 Spipo2G0093300 Spipo2G0093700 Spipo2G0094300 Spipo2G0098800 Spipo2G0100200 Spipo2G0103900 Spipo2G0105800 Spipo2G0108200
Spipo2G0109000 Spipo2G0109700 Spipo2G0112300 Spipo2G0113400 Spipo2G0114600 Spipo2G0114700 Spipo2G0116000 Spipo2G0116800 Spipo2G0118400 Spipo2G0120400 Spipo2G0125300 Spipo2G0126300 Spipo2G0126600 Spipo30G0001100 Spipo30G0001300 Spipo30G0001600 Spipo30G0002100 Spipo30G0002900 Spipo30G0003700 Spipo30G0003900 Spipo30G0004200 Spipo30G0004300 Spipo30G0006300 Spipo30G0006600 Spipo30G0007700
Spipo30G0014200 Spipo30G0014600 Spipo30G0015300 Spipo30G0016500 Spipo31G0002000 Spipo31G0003000 Spipo31G0004100 Spipo31G0005900 Spipo31G0006000 Spipo31G0006300 Spipo31G0010200 Spipo31G0011000 Spipo31G0011400 Spipo32G0001800 Spipo32G0002500 Spipo32G0002600 Spipo32G0005500 Spipo32G0007400 Spipo32G0008000 Spipo32G0011200 Spipo32G0011800 Spipo32G0012200 Spipo32G0013100 Spipo32G0013300 Spipo3G0003500
Spipo3G0007000 Spipo3G0008500 Spipo3G0011300 Spipo3G0012000 Spipo3G0012800 Spipo3G0013200 Spipo3G0015600 Spipo3G0015900 Spipo3G0016700 Spipo3G0017300 Spipo3G0020800 Spipo3G0022200 Spipo3G0024400 Spipo3G0027600 Spipo3G0028500 Spipo3G0030600 Spipo3G0032700 Spipo3G0033600 Spipo3G0035800 Spipo3G0036600 Spipo3G0037300 Spipo3G0038700 Spipo3G0039100 Spipo3G0040300 Spipo3G0041100
Spipo3G0042500 Spipo3G0043000 Spipo3G0049800 Spipo3G0051400 Spipo3G0051800 Spipo3G0054600 Spipo3G0055400 Spipo3G0057800 Spipo3G0058100 Spipo3G0058500 Spipo3G0059200 Spipo3G0059700 Spipo3G0060200 Spipo3G0060300 Spipo3G0060900 Spipo3G0061900 Spipo3G0062300 Spipo3G0065700 Spipo3G0066600 Spipo3G0066700 Spipo3G0067400 Spipo3G0067800 Spipo3G0071400 Spipo3G0072100 Spipo3G0073800
Spipo3G0074200 Spipo3G0075300 Spipo3G0075900 Spipo3G0076100 Spipo3G0077900 Spipo3G0078200 Spipo3G0078300 Spipo3G0078500 Spipo3G0079900 Spipo3G0088000 Spipo3G0088600 Spipo3G0091100 Spipo3G0092100 Spipo3G0094900 Spipo3G0096200 Spipo3G0099000 Spipo3G0102100 Spipo3G0104100 Spipo3G0104400 Spipo3G0104800 Spipo3G0105700 Spipo3G0106300 Spipo3G0106900 Spipo3G0107000 Spipo3G0107500
Spipo3G0112300 Spipo4G0001000 Spipo4G0002600 Spipo4G0003000 Spipo4G0003500 Spipo4G0004000 Spipo4G0004400 Spipo4G0005500 Spipo4G0006500 Spipo4G0006800 Spipo4G0007500 Spipo4G0007900 Spipo4G0008000 Spipo4G0008100 Spipo4G0008200 Spipo4G0008300 Spipo4G0009800 Spipo4G0010200 Spipo4G0011400 Spipo4G0013400 Spipo4G0013700 Spipo4G0015200 Spipo4G0016300 Spipo4G0019600 Spipo4G0020700
Spipo4G0021000 Spipo4G0021200 Spipo4G0021700 Spipo4G0024300 Spipo4G0024400 Spipo4G0024600 Spipo4G0025900 Spipo4G0029800 Spipo4G0033900 Spipo4G0034100 Spipo4G0035400 Spipo4G0037400 Spipo4G0038700 Spipo4G0039100 Spipo4G0039200 Spipo4G0039400 Spipo4G0044400 Spipo4G0047300 Spipo4G0048300 Spipo4G0049200 Spipo4G0050700 Spipo4G0052200 Spipo4G0052800 Spipo4G0055700 Spipo4G0055800
Spipo4G0059200 Spipo4G0060600 Spipo4G0061200 Spipo4G0063000 Spipo4G0064600 Spipo4G0066100 Spipo4G0066400 Spipo4G0066800 Spipo4G0067200 Spipo4G0067900 Spipo4G0069300 Spipo4G0069600 Spipo4G0071500 Spipo4G0076100 Spipo4G0077600 Spipo4G0079200 Spipo4G0083100 Spipo4G0083500 Spipo4G0083900 Spipo4G0084100 Spipo4G0087300 Spipo4G0087800 Spipo4G0087900 Spipo4G0088000 Spipo4G0090100
Spipo4G0092300 Spipo4G0093600 Spipo4G0099000 Spipo4G0103200 Spipo4G0104600 Spipo4G0106100 Spipo4G0106200 Spipo4G0108100 Spipo4G0114100 Spipo4G0114200 Spipo4G0115600 Spipo5G0002400 Spipo5G0006900 Spipo5G0007800 Spipo5G0009600 Spipo5G0011100 Spipo5G0012800 Spipo5G0012900 Spipo5G0013300 Spipo5G0013400 Spipo5G0014200 Spipo5G0015400 Spipo5G0018700 Spipo5G0020800 Spipo5G0020900
Spipo5G0022000 Spipo5G0023200 Spipo5G0027800 Spipo5G0028000 Spipo5G0028200 Spipo5G0029700 Spipo5G0030000 Spipo5G0030200 Spipo5G0030400 Spipo5G0030700 Spipo5G0031300 Spipo5G0034100 Spipo5G0034600 Spipo5G0035300 Spipo5G0037100 Spipo5G0041000 Spipo5G0042000 Spipo5G0042100 Spipo5G0042300 Spipo5G0043800 Spipo5G0044200 Spipo5G0046000 Spipo5G0046200 Spipo5G0046300 Spipo5G0046500
Spipo5G0047900 Spipo5G0049000 Spipo5G0049800 Spipo5G0052700 Spipo5G0055500 Spipo5G0056800 Spipo5G0057400 Spipo5G0059400 Spipo5G0061700 Spipo5G0063900 Spipo5G0064700 Spipo5G0064800 Spipo5G0066600 Spipo5G0069100 Spipo5G0072000 Spipo5G0072100 Spipo5G0078200 Spipo6G0003300 Spipo6G0005100 Spipo6G0008300 Spipo6G0011200 Spipo6G0011400 Spipo6G0013400 Spipo6G0013600 Spipo6G0014100
Spipo6G0015300 Spipo6G0015800 Spipo6G0016500 Spipo6G0018600 Spipo6G0018900 Spipo6G0019500 Spipo6G0020800 Spipo6G0021700 Spipo6G0021900 Spipo6G0022600 Spipo6G0023100 Spipo6G0023700 Spipo6G0024300 Spipo6G0024700 Spipo6G0025500 Spipo6G0026400 Spipo6G0027400 Spipo6G0027500 Spipo6G0027700 Spipo6G0028500 Spipo6G0028800 Spipo6G0032500 Spipo6G0033200 Spipo6G0033400 Spipo6G0035400
Spipo6G0035900 Spipo6G0036500 Spipo6G0037000 Spipo6G0044300 Spipo6G0047900 Spipo6G0048400 Spipo6G0050200 Spipo6G0050900 Spipo6G0053300 Spipo6G0054300 Spipo6G0055000 Spipo6G0055200 Spipo6G0057700 Spipo6G0057800 Spipo6G0065300 Spipo6G0065500 Spipo6G0065900 Spipo6G0066400 Spipo6G0067100 Spipo6G0067200 Spipo6G0070300 Spipo6G0071000 Spipo6G0072500 Spipo6G0076700 Spipo6G0077300
Spipo6G0077600 Spipo7G0001600 Spipo7G0002900 Spipo7G0003500 Spipo7G0005400 Spipo7G0008700 Spipo7G0009900 Spipo7G0010800 Spipo7G0011100 Spipo7G0011400 Spipo7G0012100 Spipo7G0012800 Spipo7G0013000 Spipo7G0017400 Spipo7G0018700 Spipo7G0019600 Spipo7G0019800 Spipo7G0026100 Spipo7G0026700 Spipo7G0027600 Spipo7G0028300 Spipo7G0029000 Spipo7G0030000 Spipo7G0032200 Spipo7G0033500
Spipo7G0033700 Spipo7G0034100 Spipo7G0034600 Spipo7G0035500 Spipo7G0036600 Spipo7G0037300 Spipo7G0038100 Spipo7G0039500 Spipo7G0040400 Spipo7G0042700 Spipo7G0044000 Spipo7G0045100 Spipo7G0046800 Spipo7G0046900 Spipo7G0047000 Spipo7G0048000 Spipo7G0048600 Spipo7G0049900 Spipo7G0050100 Spipo7G0051100 Spipo7G0054300 Spipo7G0060700 Spipo7G0063000 Spipo8G0001800 Spipo8G0001900
Spipo8G0002000 Spipo8G0007800 Spipo8G0008400 Spipo8G0008600 Spipo8G0008800 Spipo8G0011100 Spipo8G0012300 Spipo8G0012600 Spipo8G0013000 Spipo8G0013800 Spipo8G0014400 Spipo8G0014600 Spipo8G0016700 Spipo8G0017400 Spipo8G0018300 Spipo8G0019600 Spipo8G0021900 Spipo8G0023300 Spipo8G0025800 Spipo8G0026000 Spipo8G0026300 Spipo8G0026700 Spipo8G0027800 Spipo8G0028000 Spipo8G0029200
Spipo8G0035400 Spipo8G0035500 Spipo8G0040700 Spipo8G0041700 Spipo8G0042200 Spipo8G0043600 Spipo8G0044700 Spipo8G0044900 Spipo8G0047200 Spipo8G0049600 Spipo8G0051400 Spipo8G0054000 Spipo8G0054300 Spipo8G0054500 Spipo8G0054800 Spipo8G0060400 Spipo8G0060500 Spipo8G0062200 Spipo8G0063600 Spipo8G0065600 Spipo8G0067900 Spipo8G0071300 Spipo8G0071500 Spipo9G0000900 Spipo9G0007100
Spipo9G0007200 Spipo9G0007700 Spipo9G0008400 Spipo9G0009100 Spipo9G0011300 Spipo9G0012900 Spipo9G0013200 Spipo9G0016000 Spipo9G0016800 Spipo9G0018600 Spipo9G0023800 Spipo9G0023900 Spipo9G0024500 Spipo9G0026500 Spipo9G0026600 Spipo9G0026700 Spipo9G0028100 Spipo9G0031300 Spipo9G0032700 Spipo9G0036100 Spipo9G0036700 Spipo9G0039800 Spipo9G0039900 Spipo9G0040900 Spipo9G0042400
Spipo9G0044800 Spipo9G0046900 Spipo9G0048000 Spipo9G0051500 Spipo9G0051800 Spipo9G0052900 Spipo9G0053500 Spipo9G0053800 Spipo9G0058600 Spipo9G0059800 Spipo9G0060500 Spipo9G0062200 Spipo9G0062500 Spipo9G0063200 Spipo9G0063300 Spipo9G0063900 Spipo9G0064600 Spipo9G0065300 Spipo9G0066300 Spipo9G0067100 Spipo9G0067600 Spipo9G0067900 Spipo9G0069100

Regulon: Spipo23G0020300 targets
